Pathway: Glycolysis / Gluconeogenesis - Glutamicibacter nicotianae
KEGG pathway gnc00010
Organism: Glutamicibacter nicotianae (Prokaryotes > Bacteria > Actinomycetota > Glutamicibacter)
Genes are placed on KEGG's reference pathway by orthology. The organism may not use every step.
Class: Metabolism > Carbohydrate metabolism

[Glycolysis (Embden-Meyerhof pathway), glucose => pyruvate (module M00001, complete in this genome)]
(1) alpha-D-Glucose => alpha-D-Glucose 6-phosphate. Polyphosphate + alpha-D-Glucose <=> Polyphosphate + alpha-D-Glucose 6-phosphate (R02189, EC 2.7.1.63). Catalysed by polyphosphate glucokinase: QQS42_13665.
(2) alpha-D-Glucose 6-phosphate <=> D-Fructose 6-phosphate (R13199, EC 5.3.1.9). Catalysed by glucose-6-phosphate isomerase: QQS42_09805.
(3) D-Fructose 6-phosphate => D-Fructose 1,6-bisphosphate. ATP + D-Fructose 6-phosphate <=> ADP + D-Fructose 1,6-bisphosphate (R00756, EC 2.7.1.11). Catalysed by ATP-dependent phosphofructokinase / diphosphate-dependent phosphofructokinase: QQS42_11965.
(4) D-Fructose 1,6-bisphosphate <=> Glycerone phosphate + D-Glyceraldehyde 3-phosphate (R01068, EC 4.1.2.13). Catalysed by fructose-bisphosphate aldolase, class II: fbaA (QQS42_01060).
(5) Glycerone phosphate <=> D-Glyceraldehyde 3-phosphate. D-Glyceraldehyde 3-phosphate <=> Glycerone phosphate (R01015, EC 5.3.1.1). Catalysed by triosephosphate isomerase (TIM): tpiA (QQS42_09845).
(6) D-Glyceraldehyde 3-phosphate <=> 3-Phospho-D-glyceroyl phosphate. D-Glyceraldehyde 3-phosphate + Orthophosphate + NAD+ <=> 3-Phospho-D-glyceroyl phosphate + NADH + H+ (R01061, EC 1.2.1.12). Catalysed by glyceraldehyde 3-phosphate dehydrogenase (phosphorylating): QQS42_07940, gap (QQS42_09855).
(7) 3-Phospho-D-glyceroyl phosphate <=> 3-Phospho-D-glycerate. ATP + 3-Phospho-D-glycerate <=> ADP + 3-Phospho-D-glyceroyl phosphate (R01512, EC 2.7.2.3). Catalysed by phosphoglycerate kinase: QQS42_09850.
(8) 3-Phospho-D-glycerate <=> 2-Phospho-D-glycerate. 2-Phospho-D-glycerate <=> 3-Phospho-D-glycerate (R01518, EC 5.4.2.11). Catalysed by 2,3-bisphosphoglycerate-dependent phosphoglycerate mutase: QQS42_02805.
(9) 2-Phospho-D-glycerate <=> Phosphoenolpyruvate. 2-Phospho-D-glycerate <=> Phosphoenolpyruvate + H2O (R00658, EC 4.2.1.11). Catalysed by enolase 1/2/3: eno (QQS42_03985).
(10) Phosphoenolpyruvate => Pyruvate. ATP + Pyruvate <=> ADP + Phosphoenolpyruvate (R00200, EC 2.7.1.40). Catalysed by pyruvate kinase: pyk (QQS42_10070).

[Gluconeogenesis, oxaloacetate => fructose-6P (module M00003, complete in this genome)]
(1) Oxaloacetate => Phosphoenolpyruvate. GTP + Oxaloacetate <=> GDP + Phosphoenolpyruvate + CO2 (R00431, EC 4.1.1.32). Catalysed by phosphoenolpyruvate carboxykinase (GTP): QQS42_02410. Alternatively: ITP + Oxaloacetate <=> IDP + Phosphoenolpyruvate + CO2 (R00726, EC 4.1.1.32). Catalysed by phosphoenolpyruvate carboxykinase (GTP): QQS42_02410.
(2) Phosphoenolpyruvate <=> 2-Phospho-D-glycerate. Reaction R00658 (eno), as in step 9 of module M00001.
(3) 2-Phospho-D-glycerate <=> 3-Phospho-D-glycerate. Reaction R01518 (QQS42_02805), as in step 8 of module M00001.
(4) 3-Phospho-D-glycerate <=> 3-Phospho-D-glyceroyl phosphate. Reaction R01512 (QQS42_09850), as in step 7 of module M00001.
(5) 3-Phospho-D-glyceroyl phosphate <=> D-Glyceraldehyde 3-phosphate. Reaction R01061 (QQS42_07940, gap), as in step 6 of module M00001.
(6) D-Glyceraldehyde 3-phosphate <=> Glycerone phosphate. Reaction R01015 (tpiA), as in step 5 of module M00001.
(7) Glycerone phosphate + D-Glyceraldehyde 3-phosphate <=> D-Fructose 1,6-bisphosphate. Reaction R01068 (fbaA), as in step 4 of module M00001.
(8) D-Fructose 1,6-bisphosphate => D-Fructose 6-phosphate. D-Fructose 1,6-bisphosphate + H2O <=> D-Fructose 6-phosphate + Orthophosphate (R00762, EC 3.1.3.11). Catalysed by fructose-1,6-bisphosphatase II: glpX (QQS42_04110).

[Pyruvate oxidation, pyruvate => acetyl-CoA (module M00307, complete in this genome)]
(1) Pyruvate + Thiamin diphosphate => 2-(alpha-Hydroxyethyl)thiamine diphosphate. Pyruvate + Thiamin diphosphate <=> 2-(alpha-Hydroxyethyl)thiamine diphosphate + CO2 (R00014, EC 1.2.4.1). Catalysed by pyruvate dehydrogenase E1 component: aceE (QQS42_07770).
(2) 2-(alpha-Hydroxyethyl)thiamine diphosphate + Enzyme N6-(lipoyl)lysine <=> [Dihydrolipoyllysine-residue acetyltransferase] S-acetyldihydrolipoyllysine + Thiamin diphosphate (R03270, EC 1.2.4.1). Catalysed by pyruvate dehydrogenase E1 component: aceE.
(3) [Dihydrolipoyllysine-residue acetyltransferase] S-acetyldihydrolipoyllysine <=> Acetyl-CoA + Enzyme N6-(dihydrolipoyl)lysine. Acetyl-CoA + Enzyme N6-(dihydrolipoyl)lysine <=> CoA + [Dihydrolipoyllysine-residue acetyltransferase] S-acetyldihydrolipoyllysine (R02569, EC 2.3.1.12). Catalysed by pyruvate dehydrogenase E2 component (dihydrolipoyllysine-residue acetyltransferase): sucB (QQS42_10535).
Alternative to steps 1-3: Pyruvate => Acetyl-CoA. Pyruvate + CoA + NAD+ <=> Acetyl-CoA + CO2 + NADH + H+ (R00209, EC 1.2.1.104). Catalysed by pyruvate dehydrogenase E1 component: aceE; dihydrolipoyl dehydrogenase: lpdA (QQS42_10530); pyruvate dehydrogenase E2 component (dihydrolipoyllysine-residue acetyltransferase): sucB.
(4) Enzyme N6-(dihydrolipoyl)lysine <=> Enzyme N6-(lipoyl)lysine. Enzyme N6-(dihydrolipoyl)lysine + NAD+ <=> Enzyme N6-(lipoyl)lysine + NADH + H+ (R07618, EC 1.8.1.4). Catalysed by dihydrolipoyl dehydrogenase: lpdA.

[Further reactions]
alpha-D-Glucose <=> beta-D-Glucose (R01602, EC 5.1.3.3). Catalysed by aldose 1-epimerase: QQS42_16975.
beta-D-Glucose => beta-D-Glucose 6-phosphate. Polyphosphate + beta-D-Glucose <=> Polyphosphate + beta-D-Glucose 6-phosphate (R02187, EC 2.7.1.63). Catalysed by polyphosphate glucokinase: QQS42_13665.
alpha-D-Glucose 6-phosphate <=> beta-D-Glucose 6-phosphate (R02739, EC 5.3.1.9). Catalysed by glucose-6-phosphate isomerase: QQS42_09805.
alpha-D-Glucose 6-phosphate <=> beta-D-Fructose 6-phosphate (R02740, EC 5.3.1.9). Catalysed by glucose-6-phosphate isomerase: QQS42_09805.
D-Fructose 6-phosphate <=> D-Fructose 1,6-bisphosphate. Diphosphate + D-Fructose 6-phosphate <=> Orthophosphate + D-Fructose 1,6-bisphosphate (R00764, EC 2.7.1.90). Catalysed by ATP-dependent phosphofructokinase / diphosphate-dependent phosphofructokinase: QQS42_11965.
Pyruvate <=> Phosphoenolpyruvate. ATP + Pyruvate + H2O <=> AMP + Phosphoenolpyruvate + Orthophosphate (R00199, EC 2.7.9.2). Catalysed by pyruvate, water dikinase: QQS42_16270, QQS42_16275.
Acetate => Acetyl-CoA. ATP + Acetate + CoA <=> AMP + Diphosphate + Acetyl-CoA (R00235, EC 6.2.1.1). Catalysed by acetyl-CoA synthetase: QQS42_07595, QQS42_07600, acs (QQS42_12670), acs (QQS42_01365).
Acetaldehyde <=> Acetate. Acetaldehyde + NAD+ + H2O <=> Acetate + NADH + H+ (R00710, EC 1.2.1.3). Catalysed by aldehyde dehydrogenase (NAD+): QQS42_16245, QQS42_00270.
Acetaldehyde <=> Acetate. Acetaldehyde + NADP+ + H2O <=> Acetate + NADPH + H+ (R00711, EC 1.2.1.-). Catalysed by aldehyde dehydrogenase: QQS42_00655.
Ethanol <=> Acetaldehyde. Ethanol + NADP+ <=> Acetaldehyde + NADPH + H+ (R00746, EC 1.1.1.2). Catalysed by alcohol dehydrogenase (NADP+): QQS42_05340.
Ethanol <=> Acetaldehyde. Ethanol + NAD+ <=> Acetaldehyde + NADH + H+ (R00754, EC 1.1.1.1). Catalysed by alcohol dehydrogenase: QQS42_13675; alcohol dehydrogenase, propanol-preferring: adhP (QQS42_00660).
D-Glucose 1-phosphate <=> alpha-D-Glucose 6-phosphate (R00959, EC 5.4.2.2). Catalysed by phosphoglucomutase: pgm (QQS42_00280).

[Modules complete in this genome]
Glycolysis, core module involving three-carbon compounds (M00002)
Gluconeogenesis, oxaloacetate => fructose-6P (M00003)
Glycolysis (Embden-Meyerhof pathway), glucose => pyruvate (M00001)
Pyruvate oxidation, pyruvate => acetyl-CoA (M00307)
